RNA processing > organelle machinery > pre-mRNA splicing > mitochondrial RNA splicing > group-II intron splicing > type-II splicing factor (nMAT3/4)
Calamus simplicifolius, MapMan bin assignment (PLAZA 5.0)

Identifier: 16.11.4.2.1.3
Parent bin: RNA processing > organelle machinery > pre-mRNA splicing > mitochondrial RNA splicing > group-II intron splicing

Genes assigned to this bin (2):
- CALSI_Maker00001718
- CALSI_Maker00036199
